Oxidative phosphorylation in Vibrio ichthyoenteri ATCC 700023

Class: Energy metabolism. Proteins placed by automatic annotation (unreviewed entries).

Member: cytochrome-c oxidase (EC 7.1.1.9). Genes: VII00023_00480 (F9RXI3), VII00023_05652 (F9S6C4)
  4 Fe(II)-[cytochrome c] + O2 + 8 H(+)(in) = 4 Fe(III)-[cytochrome c] + 2 H2O + 4 H(+)(out) [RHEA:11436]
Other members. Genes: VII00023_00465 (F9RXI0)
